NAD(+) biosynthesis in Legionella fallonii LLAP-10

Class: Cofactor biosynthesis. Proteins placed by automatic annotation (unreviewed entries).

Sub-pathway: iminoaspartate from L-aspartate (oxidase route)
Step 1 of 1: L-aspartate oxidase (EC 1.4.3.16). Genes: nadB (LFA_0841, A0A098G1E2)
  L-aspartate + O2 = iminosuccinate + H2O2 [RHEA:25876]

Sub-pathway: nicotinate D-ribonucleotide from nicotinate
Step 1 of 1: nicotinate phosphoribosyltransferase (EC 6.3.4.21). Genes: pncB (LFA_1835, A0A098G429)
  5-phospho-alpha-D-ribose 1-diphosphate + nicotinate + ATP + H2O = nicotinate beta-D-ribonucleotide + ADP + phosphate + diphosphate [RHEA:36163]

Sub-pathway: deamido-NAD(+) from nicotinate D-ribonucleotide
Step 1 of 1: nicotinate-nucleotide adenylyltransferase (EC 2.7.7.18). Genes: nadD (LFA_1271, A0A098G2I4)
  nicotinate beta-D-ribonucleotide + ATP + H(+) = deamido-NAD(+) + diphosphate [RHEA:22860]

Sub-pathway: NAD(+) from deamido-NAD(+) (L-Gln route)
Step 1 of 1: NAD(+) synthase (glutamine-hydrolyzing) (EC 6.3.5.1). Genes: nadE (LFA_2101, A0A098G683)
  deamido-NAD(+) + L-glutamine + ATP + H2O = L-glutamate + AMP + diphosphate + NAD(+) + H(+) [RHEA:24384]

Sub-pathway: quinolinate from L-kynurenine
Step 1 of 3: kynurenine 3-monooxygenase (EC 1.14.13.9). Genes: kmo (LFA_0962, A0A098G4J5)
  L-kynurenine + NADPH + O2 + H(+) = 3-hydroxy-L-kynurenine + NADP(+) + H2O [RHEA:20545]

Not placed at a step:
Other members. Genes: nadC (LFA_0847, A0A098G1D1), nadA (LFA_0840, A0A098G2S3)
